# Cytoskeleton organisation > microtubular network > microtubule dynamics > microtubule-stabilizing factor (WDL)

Organism: Chenopodium quinoa
Source: MapMan bin assignment (PLAZA 5.0)

Genes assigned to this bin (8):
AUR62004894, AUR62012393, AUR62031511, AUR62036333, LOC110689318, LOC110717333, LOC110733808, LOC110737132

Identifier: 20.1.5.2
Parent bin: Cytoskeleton organisation > microtubular network > microtubule dynamics
